# Protein homeostasis > ubiquitin-proteasome system > ubiquitin-fold protein conjugation > ubiquitin conjugation (ubiquitylation) > ubiquitin-ligase E3 activities > RING-domain E3 ligase activities > RING-HC-class E3 ligase

Organism: Oryza sativa ssp. indica
Source: MapMan bin assignment (PLAZA 5.0)

Genes assigned to this bin (34):
OsR498G0612917400.01, OsR498G0204397200.01, OsR498G0714899400.01, OsR498G1222171700.01, OsR498G0306792100.01, OsR498G0102261800.01, OsR498G0102782500.01, OsR498G0305442700.01, OsR498G0408952600.01, OsR498G0714183600.01, OsR498G0409033400.01, OsR498G1221338800.01, OsR498G0305988500.01, OsR498G0815565000.01, OsR498G0102742000.01, OsR498G0815252800.01, OsR498G0917960200.01, OsR498G0611557700.01, OsR498G0102537700.01, OsR498G1019214900.01, OsR498G1019059200.01, OsR498G0714864800.01, OsR498G0511020500.01, OsR498G0815132500.01, OsR498G0204917500.01,
OsR498G0306247800.01, OsR498G1018993300.01, OsR498G0102054200.01, OsR498G1018809400.01, OsR498G0509592000.01, OsR498G0816373600.01, OsR498G0102548800.01, OsR498G0409499500.01, OsR498G0713981800.01

Identifier: 19.2.2.1.4.3.2
Parent bin: Protein homeostasis > ubiquitin-proteasome system > ubiquitin-fold protein conjugation > ubiquitin conjugation (ubiquitylation) > ubiquitin-ligase E3 activities > RING-domain E3 ligase activities
